Organism: Physcomitrium patens
Source: MapMan bin assignment (PLAZA 5.0)

Genes assigned to this bin (6):
LOC112275020 LOC112279511 LOC112280353 LOC112285843 LOC112295395 Pp3c19_9910

MapMan bin: Chromatin organisation > post-translational histone modification > histone lysine methylation > class-V histone methyltransferase (Suvar)
Identifier: 12.3.3.6
Parent bin: Chromatin organisation > post-translational histone modification > histone lysine methylation
